Glycine cleavage in Marinicauda algicola RMAR8-3

Genome GCF_017161425.1 (Alphaproteobacteria); 5 of 5 orthologous groups present.

- GcvP1, Glycine cleavage system protein P (pyridoxal-binding), N-terminal domain (COG0403; EC 1.4.4.2): JW792_RS06295 (WP_135997506.1, 447 aa)
- GcvP2, Glycine cleavage system protein P (pyridoxal-binding), C-terminal domain (COG1003; EC 1.4.4.2): JW792_RS06290 (WP_135997507.1, 518 aa)
- GcvT, Glycine cleavage system protein T (aminomethyltransferase) (COG0404; EC 2.1.2.10): JW792_RS06310 (WP_135997503.1, 365 aa)
- GcvH, Glycine cleavage system protein H (lipoate-binding) (COG0509): JW792_RS06305 (WP_135997504.1, 122 aa)
- Lpd, Dihydrolipoyl dehydrogenase (COG1249; EC 1.8.1.4): JW792_RS00805 (WP_135994541.1, 473 aa), JW792_RS03240 (WP_135994104.1, 461 aa), JW792_RS04955 (WP_135996828.1, 470 aa), JW792_RS09540 (WP_135995943.1, 472 aa), JW792_RS11620 (WP_135995684.1, 467 aa)
